Tetrahydrofolate interconversion in Massilia violaceinigra

Class: One-carbon metabolism. Proteins placed by automatic annotation (unreviewed entries).

Member: glycine hydroxymethyltransferase (EC 2.1.2.1). Genes: glyA (CR152_30490, A0A2D2DTR8)
  (6R)-5,10-methylene-5,6,7,8-tetrahydrofolate + glycine + H2O = (6S)-5,6,7,8-tetrahydrofolate + L-serine [RHEA:15481]
Member: methylenetetrahydrofolate reductase (NADH) (EC 1.5.1.54); methylenetetrahydrofolate reductase [NAD(P)H] (EC 1.5.1.20). Genes: metF (CR152_03510, A0A2D2DFC9)
  (6S)-5-methyl-5,6,7,8-tetrahydrofolate + NAD(+) = (6R)-5,10-methylene-5,6,7,8-tetrahydrofolate + NADH + H(+) [RHEA:19821]
Member: methylenetetrahydrofolate dehydrogenase (NADP(+)) (EC 1.5.1.5); methenyltetrahydrofolate cyclohydrolase (EC 3.5.4.9). Genes: folD (CR152_13955, A0A2D2DKK3)
  (6R)-5,10-methylene-5,6,7,8-tetrahydrofolate + NADP(+) = (6R)-5,10-methenyltetrahydrofolate + NADPH [RHEA:22812]
  (6R)-5,10-methenyltetrahydrofolate + H2O = (6R)-10-formyltetrahydrofolate + H(+) [RHEA:23700]
